Nucleotide Salvage Pathway in Shimwellia blattae DSM 4481 NBRC 105725
Subsystem of EMBL GEMs Shimwellia blattae DSM 4481 NBRC 105725, a genome-scale metabolic model of Shimwellia blattae DSM 4481 NBRC 105725. It holds 130 reactions and 75 genes.
The model file names no subsystems; reactions are grouped by the subsystem or pathway that their identifiers have in BiGG, VMH, KEGG or MetaCyc, so a group may be only a fragment of its pathway.

reaction | equation | compartment | EC | gene rule | PMID
23PDE2pp: 2',3'-cyclic-nucleotide phosphodiesterase (UMP) (periplasm) | 2',3'-Cyclic UMP + H2O → 3'-UMP + H+ | periplasm | 3.1.4.16 | - | -
23PDE4pp: 2',3'-cyclic-nucleotide phosphodiesterase (CMP) (periplasm) | 2',3'-Cyclic CMP + H2O → 3'-cmp + H+ | periplasm | 3.1.4.16 | - | -
23PDE7pp: 2',3'-cyclic-nucleotide phosphodiesterase (AMP) (periplasm) | 2',3'-Cyclic AMP + H2O → 3'-AMP + H+ | periplasm | 3.1.4.16 | - | -
23PDE9pp: 2',3'-cyclic-nucleotide phosphodiesterase (GMP) (periplasm) | 2',3'-Cyclic GMP + H2O → 3'-GMP + H+ | periplasm | 3.1.4.16 | - | -
ADK1: Adenylate kinase | AMP + ATP ⇌ 2 ADP | cytosol | 2.7.4.3 | WP_002438985.1 | -
ADK3: Adentylate kinase (GTP) | AMP + GTP ⇌ ADP + GDP | cytosol | 2.7.4.4 | WP_002438985.1 | -
ADNCYC: Adenylate cyclase | ATP → CAMP + Diphosphate | cytosol | 4.6.1.1 | WP_002444185.1 | -
PDE1: 3',5'-cyclic-nucleotide phosphodiesterase | CAMP + H2O → AMP + H+ | cytosol | 3.1.4.53 | WP_002439623.1 or WP_002443311.1 | -
AMPN: AMP nucleosidase | AMP + H2O → Adenine + Alpha-D-Ribose 5-phosphate | cytosol | 3.2.2.4 | WP_002440068.1 | -
ADPT: Adenine phosphoribosyltransferase | Adenine + 5-Phospho-alpha-D-ribose 1-diphosphate → AMP + Diphosphate | cytosol | 2.4.2.8 | WP_002438978.1 | -
PUNP1: Purine-nucleoside phosphorylase (Adenosine) | Adenosine + Phosphate ⇌ Adenine + Alpha-D-Ribose 1-phosphate | cytosol | 2.4.2.1 | WP_002441212.1 or WP_002444030.1 | -
PUNP2: Purine-nucleoside phosphorylase (Deoxyadenosine) | Deoxyadenosine + Phosphate ⇌ 2-Deoxy-D-ribose 1-phosphate + Adenine | cytosol | 2.4.2.1 | WP_002441212.1 or WP_002444030.1 | -
DURIPP: Deoxyuridine phosphorylase | Deoxyuridine + Phosphate ⇌ 2-Deoxy-D-ribose 1-phosphate + Uracil | cytosol | 2.4.2.4 | WP_002444030.1 or WP_002444034.1 | -
PUNP4: Purine-nucleoside phosphorylase (Deoxyguanosine) | Deoxyguanosine + Phosphate ⇌ 2-Deoxy-D-ribose 1-phosphate + Guanine | cytosol | 2.4.2.4 | WP_002441212.1 or WP_002444030.1 | -
PUNP6: Purine-nucleoside phosphorylase (Deoxyinosine) | Deoxyinosine + Phosphate ⇌ 2-Deoxy-D-ribose 1-phosphate + Hypoxanthine | cytosol | 2.4.2.4 | WP_002441212.1 or WP_002444030.1 | -
TMDPP: Thymidine phosphorylase | Phosphate + Thymidine ⇌ 2-Deoxy-D-ribose 1-phosphate + Thymine | cytosol | 2.4.2.4 | WP_002444034.1 | -
HXAND: Hypoxanthine dehydrogenase | H2O + Hypoxanthine + NAD+ → H+ + NADH + Xanthine | cytosol | 1.17.1.4 | WP_002440038.1 or WP_002440041.1 or WP_002440042.1 | -
PUNP7: Purine-nucleoside phosphorylase (Xanthosine) | Phosphate + Xanthosine ⇌ Alpha-D-Ribose 1-phosphate + Xanthine | cytosol | 2.4.2.1 | WP_002441212.1 or WP_002444030.1 | -
PUNP3: Purine-nucleoside phosphorylase (Guanosine) | Guanosine + Phosphate ⇌ Guanine + Alpha-D-Ribose 1-phosphate | cytosol | 2.4.2.15 | WP_002441212.1 or WP_002444030.1 | -
GUAPRT: Guanine phosphoribosyltransferase | Guanine + 5-Phospho-alpha-D-ribose 1-diphosphate → GMP + Diphosphate | cytosol | 2.4.2.8 | WP_002444521.1 or WP_002464001.1 | -
GK1: Guanylate kinase (GMP:ATP) | ATP + GMP ⇌ ADP + GDP | cytosol | 2.7.4.8 | WP_002442544.1 | -
NTD9: 5'-nucleotidase (GMP) | GMP + H2O → Guanosine + Phosphate | cytosol | 3.1.3.5 | WP_002438994.1 or WP_014715854.1 | -
GSNK: Guanosine kinase | ATP + Guanosine → ADP + GMP + H+ | cytosol | 2.7.1.73 | WP_002438991.1 | -
PUNP5: Purine-nucleoside phosphorylase (Inosine) | Inosine + Phosphate ⇌ Hypoxanthine + Alpha-D-Ribose 1-phosphate | cytosol | 2.4.2.15 | WP_002441212.1 or WP_002444030.1 | -
HXPRT: Hypoxanthine phosphoribosyltransferase (Hypoxanthine) | Hypoxanthine + 5-Phospho-alpha-D-ribose 1-diphosphate → IMP + Diphosphate | cytosol | 2.4.2.8 | WP_002444521.1 or WP_002464001.1 | -
NTD11: 5'-nucleotidase (IMP) | H2O + IMP → Inosine + Phosphate | cytosol | 3.1.3.5 | WP_002438994.1 or WP_014715854.1 | -
INSH: Inosine hydrolase | H2O + Inosine → Hypoxanthine + D-Ribose | cytosol | 3.2.2.8 | WP_002443971.1 | -
INSK: Insosine kinase | ATP + Inosine → ADP + H+ + IMP | cytosol | 2.7.1.73 | WP_002438991.1 | -
PYNP2r: Pyrimidine-nucleoside phosphorylase (uracil) | Phosphate + Uridine ⇌ Alpha-D-Ribose 1-phosphate + Uracil | cytosol | 2.4.2.3 | WP_002444235.1 | -
UPPRT: Uracil phosphoribosyltransferase | 5-Phospho-alpha-D-ribose 1-diphosphate + Uracil → Diphosphate + UMP | cytosol | 2.4.2.9 | WP_002441301.1 | -
NTD2: 5'-nucleotidase (UMP) | H2O + UMP → Phosphate + Uridine | cytosol | 3.1.3.5 | WP_002438994.1 or WP_002444055.1 or WP_002444206.1 or WP_014715854.1 | -
URIK2: Uridine kinase (GTP:Uridine) | GTP + Uridine → GDP + H+ + UMP | cytosol | 2.7.1.48 | WP_002439951.1 | -
UMPK: UMP kinase | ATP + UMP ⇌ ADP + UDP | cytosol | 2.7.4.4 | WP_002439550.1 or WP_002441108.1 | -
XAND: Xanthine dehydrogenase | H2O + NAD+ + Xanthine → H+ + NADH + Urate | cytosol | 1.17.1.4 | WP_002440038.1 or WP_002440041.1 or WP_002440042.1 | -
XPPT: Xanthine phosphoribosyltransferase | 5-Phospho-alpha-D-ribose 1-diphosphate + Xanthine → Diphosphate + Xanthosine 5'-phosphate | cytosol | 2.4.2.8 | WP_002444521.1 | -
NTD10: 5'-nucleotidase (XMP) | H2O + Xanthosine 5'-phosphate → Phosphate + Xanthosine | cytosol | 3.1.3.5 | WP_002438994.1 or WP_014715854.1 | -
XTSNH: Xanthosine hydrolase | H2O + Xanthosine → D-Ribose + Xanthine | cytosol | 3.2.2.1 | WP_002443971.1 | -
AP4AS: Ap4A synthetase | 2 ATP + H+ → P1,P4-Bis(5'-adenosyl) tetraphosphate + Diphosphate | cytosol | 2.7.7 | WP_002444987.1 | -
AP4AH: Ap4A hydrolase | P1,P4-Bis(5'-adenosyl) tetraphosphate + H2O → 2 ADP + 2 H+ | cytosol | 3.6.1.41 | WP_002464112.1 | -
ATPHs: ATP amine hydrolysis (spontaneous) | ATP + H+ + H2O → ITP + Ammonium | cytosol | 3.5.4.18 | none (spontaneous) | -
ADK4: Adentylate kinase (ITP) | AMP + ITP ⇌ ADP + IDP | cytosol | - | WP_002438985.1 | -
NTP10: Nucleoside-triphosphatase (ITP) | H2O + ITP → H+ + IDP + Phosphate | cytosol | 3.6.1.5 | WP_002441592.1 or WP_002444007.1 | -
NTPP9: Nucleoside triphosphate pyrophosphorylase (itp) | H2O + ITP → H+ + IMP + Diphosphate | cytosol | 3.6.1.8 | WP_002443335.1 | -
CSND: Cytosine deaminase | Cytosine + H+ + H2O → Ammonium + Uracil | cytosol | 3.5.4.1 | WP_002444830.1 or WP_014715873.1 | -
CYTK1: Cytidylate kinase (CMP) | ATP + CMP ⇌ ADP + CDP | cytosol | 2.7.4.25 | WP_002439550.1 | -
NDPK3: Nucleoside-diphosphate kinase (ATP:CDP) | ATP + CDP ⇌ ADP + CTP | cytosol | 2.7.4.6 | WP_002438985.1 or WP_002441347.1 | -
NTP5: Nucleoside-triphosphatase (CTP) | CTP + H2O → CDP + H+ + Phosphate | cytosol | 3.6.1.5 | WP_002441592.1 | -
RNDR3: Ribonucleoside-diphosphate reductase (CDP) | CDP + Reduced thioredoxin → DCDP + H2O + Oxidized thioredoxin | cytosol | 1.17.4.1 | WP_002441453.1 or WP_002444149.1 or (WP_002439815.1 and WP_002439816.1) or (WP_002444389.1 and WP_002444391.1) or (WP_002439815.1 and WP_002439816.1 and WP_002441453.1) or (WP_002439815.1 and WP_002439816.1 and WP_002444149.1) | -
CYTK2: Cytidylate kinase (dCMP) | ATP + DCMP ⇌ ADP + DCDP | cytosol | 2.7.4.25 | WP_002439550.1 | -
NDPK7: Nucleoside-diphosphate kinase (ATP:dCDP) | ATP + DCDP ⇌ ADP + DCTP | cytosol | 2.7.4.6 | WP_002438985.1 or WP_002441347.1 | -
DCTPD: DCTP deaminase | DCTP + H+ + H2O → DUTP + Ammonium | cytosol | 3.5.4.13 | WP_002439952.1 | -
DUTPDP: DUTP diphosphatase | DUTP + H2O → DUMP + H+ + Diphosphate | cytosol | 3.6.1.23 | WP_002442560.1 | -
NTD1: 5'-nucleotidase (dUMP) | DUMP + H2O → Deoxyuridine + Phosphate | cytosol | 3.1.3.89 | WP_002438994.1 or WP_002439764.1 or WP_002444055.1 or WP_002444206.1 or WP_014715854.1 | -
DURIK1: Deoxyuridine kinase (ATP:Deoxyuridine) | ATP + Deoxyuridine → ADP + DUMP + H+ | cytosol | 2.7.1.21 | WP_002441014.1 | -
TMDS: Thymidylate synthase | DUMP + 5,10-Methylenetetrahydrofolate → 7,8-Dihydrofolate + DTMP | cytosol | 2.1.1.45 | WP_002442334.1 or WP_002443768.1 | -
DTMPK: DTMP kinase | ATP + DTMP ⇌ ADP + DTDP | cytosol | 2.7.4.9 | WP_002440238.1 | -
NDPK4: Nucleoside-diphosphate kinase (ATP:dTDP) | ATP + DTDP ⇌ ADP + DTTP | cytosol | 2.7.4.6 | WP_002438985.1 or WP_002441347.1 | -
NTPP7: Nucleoside triphosphate pyrophosphorylase (dttp) | DTTP + H2O → DTMP + H+ + Diphosphate | cytosol | 3.6.1.19 | WP_002442414.1 | -
NTD5: 5'-nucleotidase (dTMP) | DTMP + H2O → Phosphate + Thymidine | cytosol | 3.1.3.89 | WP_002438994.1 or WP_002439764.1 or WP_002444055.1 or WP_002444206.1 or WP_014715854.1 | -
TMDK1: Thymidine kinase (ATP:thymidine) | ATP + Thymidine → ADP + DTMP + H+ | cytosol | 2.7.1.21 | WP_002441014.1 | -
URIDK2r: Uridylate kinase (dUMP) | ATP + DUMP ⇌ ADP + DUDP | cytosol | 2.7.4.9 | WP_002441108.1 | -
NDPK6: Nucleoside-diphosphate kinase (ATP:dUDP) | ATP + DUDP ⇌ ADP + DUTP | cytosol | 2.7.4.6 | WP_002438985.1 or WP_002441347.1 | -
NTPP3: Nucleoside triphosphate pyrophosphorylase (dctp) | DCTP + H2O → DCMP + H+ + Diphosphate | cytosol | 3.6.1.65 | WP_002440316.1 or WP_002442414.1 | -
NTD3: 5'-nucleotidase (dCMP) | DCMP + H2O → Deoxycytidine + Phosphate | cytosol | 3.1.3.89 | WP_002438994.1 or WP_002439764.1 or WP_014715854.1 | -
DCYTD: Deoxycytidine deaminase | Deoxycytidine + H+ + H2O → Deoxyuridine + Ammonium | cytosol | 3.5.4.5 | WP_002439872.1 | -
RNDR3b: Ribonucleoside-diphosphate reductase (CDP) (glutaredoxin) | CDP + Glutaredoxin (reduced) → DCDP + Glutaredoxin (oxidized) + H2O | cytosol | - | (WP_002440377.1 and WP_002444389.1 and WP_002444391.1) or (WP_002442621.1 and WP_002444389.1 and WP_002444391.1) | -
NTPP4: Nucleoside triphosphate pyrophosphorylase (ctp) | CTP + H2O → CMP + H+ + Diphosphate | cytosol | 3.6.1.8 | WP_002440316.1 or WP_002442414.1 | -
RNTR3: Ribonucleoside triphosphate reductase  CTP | CTP + Reduced thioredoxin → DCTP + H2O + Oxidized thioredoxin | cytosol | 1.17.4.2 | WP_002441732.1 | -
RNTR3c: Ribonucleoside-triphosphate reductase (CTP) (flavodoxin) | CTP + Flavodoxin (reduced) - obsolete → DCTP + H2O + Flavodoxin (oxidized) - obsolete | cytosol | - | (WP_002441732.1 and WP_002444975.1) or (WP_002441732.1 and WP_071840835.1) or (WP_002441730.1 and WP_002441732.1 and WP_002442659.1 and WP_002444975.1) or (WP_002441730.1 and WP_002441732.1 and WP_002442659.1 and WP_071840835.1) | -
RNTR3c2: Ribonucleoside-triphosphate reductase (CTP) (flavodoxin) | CTP + 2 Flavodoxin reduced + 2 H+ → DCTP + 2 Flavodoxin semi oxidized + H2O | cytosol | - | (WP_002441732.1 and WP_002444975.1) or (WP_002441732.1 and WP_071840835.1) or (WP_002441730.1 and WP_002441732.1 and WP_002442659.1 and WP_002444975.1) or (WP_002441730.1 and WP_002441732.1 and WP_002442659.1 and WP_071840835.1) | -
DGUNC: Diguanylate cyclase | 2 GTP → 2 Diphosphate + Cyclic diguanosine monophosphate | cytosol | - | WP_002439293.1 or WP_002440089.1 or WP_002440855.1 or WP_002441199.1 or WP_002441872.1 or WP_002443231.1 or WP_002443565.1 or WP_002444774.1 or WP_002464053.1 or WP_002464056.1 | -
GTPHs: GTP amine hydrolysis (spontaneous) | GTP + H+ + H2O → Ammonium + XTP | cytosol | - | none (spontaneous) | -
NTPP11: Nucleoside triphosphate pyrophosphorylase (xtp) | H2O + XTP → H+ + Diphosphate + Xanthosine 5'-phosphate | cytosol | 3.6.1.66 | WP_002443335.1 | -
LDGUNPD: Linear diguanylate phosphodiesterase | H2O + 5-Phosphoguanylyl(3->5)guanosine → 2 GMP + H+ | cytosol | - | - | -
MSAR: Malonic semialdehyde reductase | H+ + Malonate semialdehyde + NADPH → 3-Hydroxypropanoate + NADP+ | cytosol | 1.1.1.298 | WP_002443509.1 | -
NDPK1: Nucleoside-diphosphate kinase (ATP:GDP) | ATP + GDP ⇌ ADP + GTP | cytosol | 2.7.4.6 | WP_002438985.1 or WP_002441347.1 | -
NDPK2: Nucleoside-diphosphate kinase (ATP:UDP) | ATP + UDP ⇌ ADP + UTP | cytosol | 2.7.4.6 | WP_002438985.1 or WP_002441347.1 | -
NTPP8: Nucleoside triphosphate pyrophosphorylase (utp) | H2O + UTP → H+ + Diphosphate + UMP | cytosol | 3.6.1.8 | WP_002442414.1 | -
RNTR4: Ribonucleoside triphosphate reductase  UTP | Reduced thioredoxin + UTP → DUTP + H2O + Oxidized thioredoxin | cytosol | 1.17.4.2 | WP_002441732.1 | -
RNTR4c: Ribonucleoside-triphosphate reductase (UTP) (flavodoxin) | UTP + Flavodoxin (reduced) - obsolete → DUTP + H2O + Flavodoxin (oxidized) - obsolete | cytosol | - | (WP_002441732.1 and WP_002444975.1) or (WP_002441732.1 and WP_071840835.1) or (WP_002441730.1 and WP_002441732.1 and WP_002442659.1 and WP_002444975.1) or (WP_002441730.1 and WP_002441732.1 and WP_002442659.1 and WP_071840835.1) | -
RNTR4c2: Ribonucleoside-triphosphate reductase (UTP) (flavodoxin) | 2 Flavodoxin reduced + 2 H+ + UTP → DUTP + 2 Flavodoxin semi oxidized + H2O | cytosol | - | (WP_002441732.1 and WP_002444975.1) or (WP_002441732.1 and WP_071840835.1) or (WP_002441730.1 and WP_002441732.1 and WP_002442659.1 and WP_002444975.1) or (WP_002441730.1 and WP_002441732.1 and WP_002442659.1 and WP_071840835.1) | -
NNATr: Nicotinate-nucleotide adenylyltransferase | ATP + H+ + Nicotinate D-ribonucleotide ⇌ Deamino-NAD+ + Diphosphate | cytosol | 2.7.7.18 | WP_002439213.1 | -
NTD10pp: 5'-nucleotidase (XMP) | H2O + Xanthosine 5'-phosphate → Phosphate + Xanthosine | periplasm | 3.1.3.5 | WP_002438994.1 or WP_002445194.1 | -
NTD11pp: 5'-nucleotidase (IMP) | H2O + IMP → Inosine + Phosphate | periplasm | 3.1.3.5 | WP_002438994.1 or WP_002445194.1 | -
NTD12pp: 5'-nucleotidase (dIMP) (periplasm) | DIMP + H2O → Deoxyinosine + Phosphate | periplasm | - | WP_002438994.1 or WP_002445194.1 | -
NTD1pp: 5'-nucleotidase (dUMP) | DUMP + H2O → Deoxyuridine + Phosphate | periplasm | 3.1.3.89 | WP_002438994.1 or WP_002445194.1 | -
NTD2pp: 5'-nucleotidase (UMP) | H2O + UMP → Phosphate + Uridine | periplasm | 3.1.3.5 | WP_002438994.1 or WP_002445194.1 | -
NTD3pp: 5'-nucleotidase (dCMP) | DCMP + H2O → Deoxycytidine + Phosphate | periplasm | 3.1.3.89 | WP_002438994.1 or WP_002445194.1 | -
NTD4: 5'-nucleotidase (CMP) | CMP + H2O → Cytidine + Phosphate | cytosol | 3.1.3.91 | WP_002438994.1 or WP_014715854.1 | -
CYTD: Cytidine deaminase | Cytidine + H+ + H2O → Ammonium + Uridine | cytosol | 3.5.4.5 | WP_002439872.1 | -
CYTDK2: Cytidine kinase (GTP) | Cytidine + GTP → CMP + GDP + H+ | cytosol | 2.7.1.48 | WP_002439951.1 | -
NTD4pp: 5'-nucleotidase (CMP) | CMP + H2O → Cytidine + Phosphate | periplasm | 3.1.3.91 | WP_002438994.1 or WP_002445194.1 | -
NTD5pp: 5'-nucleotidase (dTMP) | DTMP + H2O → Phosphate + Thymidine | periplasm | 3.1.3.89 | WP_002438994.1 or WP_002445194.1 | -
NTD6pp: 5'-nucleotidase (dAMP) | DAMP + H2O → Deoxyadenosine + Phosphate | periplasm | 3.1.3.89 | WP_002438994.1 or WP_002445194.1 | -
NTD7: 5'-nucleotidase (AMP) | AMP + H2O → Adenosine + Phosphate | cytosol | 3.1.3.5 | WP_002438994.1 or WP_014715854.1 | -
ADA: Adenosine deaminase | Adenosine + H+ + H2O → Inosine + Ammonium | cytosol | 3.5.4.4 | WP_002440418.1 | -
ADNK1: Adenosine kinase | Adenosine + ATP → ADP + AMP + H+ | cytosol | 2.7.1.74 | WP_002438985.1 | -
NTD7pp: 5'-nucleotidase (AMP) | AMP + H2O → Adenosine + Phosphate | periplasm | 3.1.3.5 | WP_002438994.1 or WP_002445194.1 | -
NTD8pp: 5'-nucleotidase (dGMP) | DGMP + H2O → Deoxyguanosine + Phosphate | periplasm | 3.1.3.89 | WP_002438994.1 or WP_002445194.1 | -
NTD9pp: 5'-nucleotidase (GMP) | GMP + H2O → Guanosine + Phosphate | periplasm | 3.1.3.5 | WP_002438994.1 or WP_002445194.1 | -
NTP3: Nucleoside-triphosphatase (GTP) | GTP + H2O → GDP + H+ + Phosphate | cytosol | 3.6.5.6 | WP_002441592.1 | -
NTP3pp: Nucleoside-triphosphatase (GTP) (periplasm) | GTP + H2O → GDP + H+ + Phosphate | periplasm | 3.6.5.6 | - | -
NTPP2: Nucleoside triphosphate pyrophosphorylase (gtp) | GTP + H2O → GMP + H+ + Diphosphate | cytosol | 3.6.1.8 | WP_002442414.1 or WP_002464040.1 | -
NTPP6: Nucleoside triphosphate pyrophosphorylase (atp) | ATP + H2O → AMP + H+ + Diphosphate | cytosol | 3.6.1.8 | WP_002442414.1 | -
NTPTP2: Nucleoside triphosphate tripolyhydrolase | GTP + H2O → Guanosine + Inorganic triphosphate | cytosol | - | WP_002463968.1 | -
RNDR1: Ribonucleoside-diphosphate reductase (ADP) | ADP + Reduced thioredoxin → DADP + H2O + Oxidized thioredoxin | cytosol | 1.17.4.1 | WP_002441453.1 or WP_002444149.1 or (WP_002439815.1 and WP_002439816.1) or (WP_002439815.1 and WP_002439816.1 and WP_002441453.1) or (WP_002439815.1 and WP_002439816.1 and WP_002444149.1) | -
DADK: Deoxyadenylate kinase | ATP + DAMP ⇌ ADP + DADP | cytosol | 2.7.4.3 | WP_002438985.1 or WP_002443282.1 | -
NDPK8: Nucleoside-diphosphate kinase (ATP:dADP) | ATP + DADP ⇌ ADP + DATP | cytosol | 2.7.4.6 | WP_002438985.1 or WP_002441347.1 | -
DATPHs: DATP amine hydrolysis (spontaneous) | DATP + H+ + H2O → DITP + Ammonium | cytosol | - | none (spontaneous) | -
NTPP10: Nucleoside triphosphate pyrophosphorylase (ditp) | DITP + H2O → DIMP + H+ + Diphosphate | cytosol | 3.6.1.66 | WP_002443335.1 | -
NTD12: 5'-nucleotidase (dIMP) | DIMP + H2O → Deoxyinosine + Phosphate | cytosol | - | WP_002439764.1 or WP_014715854.1 | -
NTPP5: Nucleoside triphosphate pyrophosphorylase (datp) | DATP + H2O → DAMP + H+ + Diphosphate | cytosol | 3.6.1.19 | WP_002440334.1 or WP_002442414.1 | -
NTD6: 5'-nucleotidase (dAMP) | DAMP + H2O → Deoxyadenosine + Phosphate | cytosol | 3.1.3.89 | WP_002438994.1 or WP_002439764.1 or WP_014715854.1 | -
DADA: Deoxyadenosine deaminase | Deoxyadenosine + H+ + H2O → Deoxyinosine + Ammonium | cytosol | 3.5.4.4 | WP_002440418.1 | -
RNDR1b: Ribonucleoside-diphosphate reductase (ADP) (glutaredoxin) | ADP + Glutaredoxin (reduced) → DADP + Glutaredoxin (oxidized) + H2O | cytosol | - | (WP_002440377.1 and WP_002444389.1 and WP_002444391.1) or (WP_002442621.1 and WP_002444389.1 and WP_002444391.1) | -
RNDR2: Ribonucleoside-diphosphate reductase (GDP) | GDP + Reduced thioredoxin → DGDP + H2O + Oxidized thioredoxin | cytosol | 1.17.4.1 | WP_002441453.1 or WP_002444149.1 or (WP_002439815.1 and WP_002439816.1) or (WP_002439815.1 and WP_002439816.1 and WP_002441453.1) or (WP_002439815.1 and WP_002439816.1 and WP_002444149.1) | -
DGK1: Deoxyguanylate kinase (dGMP:ATP) | ATP + DGMP ⇌ ADP + DGDP | cytosol | 2.7.4.8 | WP_002442544.1 | -
NDPK5: Nucleoside-diphosphate kinase (ATP:dGDP) | ATP + DGDP ⇌ ADP + DGTP | cytosol | 2.7.4.6 | WP_002438985.1 or WP_002441347.1 | -
NTPP1: Nucleoside triphosphate pyrophosphorylase (dgtp) | DGTP + H2O → DGMP + H+ + Diphosphate | cytosol | 3.6.1.19 | WP_002442414.1 or WP_002464040.1 | -
NTD8: 5'-nucleotidase (dGMP) | DGMP + H2O → Deoxyguanosine + Phosphate | cytosol | 3.1.3.89 | WP_002438994.1 or WP_002439764.1 or WP_014715854.1 | -
NTPTP1: Nucleoside triphosphate tripolyhydrolase | DGTP + H2O → Deoxyguanosine + Inorganic triphosphate | cytosol | 3.1.5.1 | WP_002463968.1 | -
RNDR2b: Ribonucleoside-diphosphate reductase (GDP) (glutaredoxin) | GDP + Glutaredoxin (reduced) → DGDP + Glutaredoxin (oxidized) + H2O | cytosol | - | (WP_002440377.1 and WP_002444389.1 and WP_002444391.1) or (WP_002442621.1 and WP_002444389.1 and WP_002444391.1) | -
RNDR4: Ribonucleoside-diphosphate reductase (UDP) | Reduced thioredoxin + UDP → DUDP + H2O + Oxidized thioredoxin | cytosol | 1.17.4.1 | WP_002441453.1 or WP_002444149.1 or (WP_002439815.1 and WP_002439816.1) or (WP_002439815.1 and WP_002439816.1 and WP_002441453.1) or (WP_002439815.1 and WP_002439816.1 and WP_002444149.1) | -
RNDR4b: Ribonucleoside-diphosphate reductase (UDP) (glutaredoxin) | Glutaredoxin (reduced) + UDP → DUDP + Glutaredoxin (oxidized) + H2O | cytosol | - | (WP_002440377.1 and WP_002444389.1 and WP_002444391.1) or (WP_002442621.1 and WP_002444389.1 and WP_002444391.1) | -
RNTR1: Ribonucleoside triphosphate reductase  ATP | ATP + Reduced thioredoxin → DATP + H2O + Oxidized thioredoxin | cytosol | 1.17.4.2 | WP_002441732.1 | -
RNTR1c: Ribonucleoside-triphosphate reductase (ATP) (flavodoxin) | ATP + Flavodoxin (reduced) - obsolete → DATP + H2O + Flavodoxin (oxidized) - obsolete | cytosol | - | (WP_002441732.1 and WP_002444975.1) or (WP_002441732.1 and WP_071840835.1) or (WP_002441730.1 and WP_002441732.1 and WP_002442659.1 and WP_002444975.1) or (WP_002441730.1 and WP_002441732.1 and WP_002442659.1 and WP_071840835.1) | -
RNTR1c2: Ribonucleoside-triphosphate reductase (ATP) (flavodoxin) | ATP + 2 Flavodoxin reduced + 2 H+ → DATP + 2 Flavodoxin semi oxidized + H2O | cytosol | - | (WP_002441732.1 and WP_002444975.1) or (WP_002441732.1 and WP_071840835.1) or (WP_002441730.1 and WP_002441732.1 and WP_002442659.1 and WP_002444975.1) or (WP_002441730.1 and WP_002441732.1 and WP_002442659.1 and WP_071840835.1) | -
RNTR2: Ribonucleoside triphosphate reductase  GTP | GTP + Reduced thioredoxin → DGTP + H2O + Oxidized thioredoxin | cytosol | 1.17.4.2 | WP_002441732.1 | -
RNTR2c: Ribonucleoside-triphosphate reductase (GTP) (flavodoxin) | GTP + Flavodoxin (reduced) - obsolete → DGTP + H2O + Flavodoxin (oxidized) - obsolete | cytosol | - | (WP_002441732.1 and WP_002444975.1) or (WP_002441732.1 and WP_071840835.1) or (WP_002441730.1 and WP_002441732.1 and WP_002442659.1 and WP_002444975.1) or (WP_002441730.1 and WP_002441732.1 and WP_002442659.1 and WP_071840835.1) | -
RNTR2c2: Ribonucleoside-triphosphate reductase (GTP) (flavodoxin) | 2 Flavodoxin reduced + GTP + 2 H+ → DGTP + 2 Flavodoxin semi oxidized + H2O | cytosol | - | (WP_002441732.1 and WP_002444975.1) or (WP_002441732.1 and WP_071840835.1) or (WP_002441730.1 and WP_002441732.1 and WP_002442659.1 and WP_002444975.1) or (WP_002441730.1 and WP_002441732.1 and WP_002442659.1 and WP_071840835.1) | -